AGORA2 Bacillus nealsonii AAU1: Tetrahydrobiopterin metabolism
Organism: Bacillus nealsonii AAU1
3 reactions and 3 genes.

- 6,7-dihydrobiopterin + H+ + NADH → NAD+ + 5,6,7,8-tetrahydrobiopterin in the cytosol. 6, 7-Dihydropteridine Reductase (EC 1.5.1.34), encoded by g.31084.CDS.1231 or g.31084.CDS.1819.
- GTP + H2O → 7,8-dihydroneopterin 3-triphosphate(4-) + Formate + H+ in the cytosol. GTP Cyclohydrolase I (EC 3.5.4.16), encoded by 1202533.3.37_1.peg.
- 6,7-dihydrobiopterin + H+ + NADPH → NADP+ + 5,6,7,8-tetrahydrobiopterin in the cytosol. NADPH:6, 7-Dihydropteridine Oxidoreductase Ec:1.5.1.34, encoded by g.31084.CDS.1819 or g.31084.CDS.1231.